A KEGG organism pathway
Organism: Planktothrix agardhii (Prokaryotes > Bacteria > Cyanobacteriota > Planktothrix)
Genes are placed on KEGG's reference pathway by orthology. The organism may not use every step.
Only part of this genome's gene assignments is listed here.

[Reactions]
* Dolichyl phosphate D-mannose + [Protein]-L-serine <=> Dolichyl phosphate + G13027 (R07620, EC 2.4.1.109). Catalysed by dolichyl-phosphate-mannose-protein mannosyltransferase: NIES204_28340.
* UDP-N-acetyl-D-glucosamine + [Protein]-L-serine <=> UDP + G12573 (R09304, EC 2.4.1.255). Catalysed by protein O-GlcNAc transferase: NIES204_00850, NIES204_14460, NIES204_27450, NIES204_37190.

This pathway is Other types of O-glycan biosynthesis - Planktothrix agardhii.
KEGG pathway pagh00514
Class: Metabolism > Glycan biosynthesis and metabolism
